PpGpp biosynthesis in Cellulomonas gelida

Class: Purine metabolism. Proteins placed by automatic annotation (unreviewed entries).

Sub-pathway: ppGpp from GTP
Step 1 of 2: GTP diphosphokinase (EC 2.7.6.5). Genes: relA (CGE01nite_15110, A0A4Y3KMS6)
  GTP + ATP = guanosine 3'-diphosphate 5'-triphosphate + AMP [RHEA:22088]
